L-histidine biosynthesis in Hephaestia caeni

Class: Amino-acid biosynthesis. Proteins placed by automatic annotation (unreviewed entries).

Sub-pathway: L-histidine from 5-phospho-alpha-D-ribose 1-diphosphate
Step 1 of 9: ATP phosphoribosyltransferase (EC 2.4.2.17). Genes: hisG (DFR49_4145, A0A397NT34)
  1-(5-phospho-beta-D-ribosyl)-ATP + diphosphate = 5-phospho-alpha-D-ribose 1-diphosphate + ATP [RHEA:18473]
Step 2 of 9: phosphoribosyl-ATP diphosphatase (EC 3.6.1.31). Genes: hisE (DFR49_3663, A0A397NSS2)
  1-(5-phospho-beta-D-ribosyl)-ATP + H2O = 1-(5-phospho-beta-D-ribosyl)-5'-AMP + diphosphate + H(+) [RHEA:22828]
Step 3 of 9: phosphoribosyl-AMP cyclohydrolase (EC 3.5.4.19); phosphoribosyl-ATP diphosphatase (EC 3.6.1.31). Genes: hisI (DFR49_0246, A0A397PJ62)
  1-(5-phospho-beta-D-ribosyl)-5'-AMP + H2O = 1-(5-phospho-beta-D-ribosyl)-5-[(5-phospho-beta-D-ribosylamino)methylideneamino]imidazole-4-carboxamide [RHEA:20049]
  1-(5-phospho-beta-D-ribosyl)-ATP + H2O = 1-(5-phospho-beta-D-ribosyl)-5'-AMP + diphosphate + H(+) [RHEA:22828]
Step 4 of 9: 1-(5-phosphoribosyl)-5-[(5-phosphoribosylamino)methylideneamino]imidazole-4-carboxamide isomerase (EC 5.3.1.16). Genes: hisA (DFR49_3613, A0A397NSM7)
  1-(5-phospho-beta-D-ribosyl)-5-[(5-phospho-beta-D-ribosylamino)methylideneamino]imidazole-4-carboxamide = 5-[(5-phospho-1-deoxy-D-ribulos-1-ylimino)methylamino]-1-(5-phospho-beta-D-ribosyl)imidazole-4-carboxamide [RHEA:15469]
Step 5 of 9: imidazole glycerol-phosphate synthase (EC 4.3.2.10). Genes: hisF (DFR49_3611, A0A397NPW7)
  5-[(5-phospho-1-deoxy-D-ribulos-1-ylimino)methylamino]-1-(5-phospho-beta-D-ribosyl)imidazole-4-carboxamide + L-glutamine = D-erythro-1-(imidazol-4-yl)glycerol 3-phosphate + 5-amino-1-(5-phospho-beta-D-ribosyl)imidazole-4-carboxamide + L-glutamate + H(+) [RHEA:24793]
Step 5 of 9: imidazole glycerol-phosphate synthase (EC 4.3.2.10); glutaminase (EC 3.5.1.2). Genes: hisH (DFR49_3614, A0A397NJL4)
  5-[(5-phospho-1-deoxy-D-ribulos-1-ylimino)methylamino]-1-(5-phospho-beta-D-ribosyl)imidazole-4-carboxamide + L-glutamine = D-erythro-1-(imidazol-4-yl)glycerol 3-phosphate + 5-amino-1-(5-phospho-beta-D-ribosyl)imidazole-4-carboxamide + L-glutamate + H(+) [RHEA:24793]
  L-glutamine + H2O = L-glutamate + NH4(+) [RHEA:15889]
Step 6 of 9: imidazoleglycerol-phosphate dehydratase (EC 4.2.1.19). Genes: hisB (DFR49_3616, A0A397NMW4)
  D-erythro-1-(imidazol-4-yl)glycerol 3-phosphate = 3-(imidazol-4-yl)-2-oxopropyl phosphate + H2O [RHEA:11040]
Step 7 of 9: histidinol-phosphate transaminase (EC 2.6.1.9). Genes: hisC (DFR49_2682, A0A397PBC5)
  L-histidinol phosphate + 2-oxoglutarate = 3-(imidazol-4-yl)-2-oxopropyl phosphate + L-glutamate [RHEA:23744]
Step 8 of 9: histidinol-phosphatase (EC 3.1.3.15). Genes: DFR49_2213 (A0A397P7E9)
  L-histidinol phosphate + H2O = L-histidinol + phosphate [RHEA:14465]
Step 9 of 9: histidinol dehydrogenase (EC 1.1.1.23). Genes: hisD (DFR49_4146, A0A397NQ06)
  L-histidinol + 2 NAD(+) + H2O = L-histidine + 2 NADH + 3 H(+) [RHEA:20641]
